AGORA2 Blastococcus massiliensis AP3: Glutathione metabolism
Organism: Blastococcus massiliensis AP3
5 reactions and 8 genes.

1. (5-Glutamyl)-peptide:amino-acid 5-glutamyltransferase (5GLUP5T1), EC 2.3.2.2
   L-3-Cyanoalanine + L-glutamate + H+ <-> gamma-Glutamyl-beta-cyanoalanine + H2O  (cytosol)
   Genes: g.208017.CDS.2083

2. (5-Glutamyl)-peptide:amino-acid 5-glutamyltransferase (5GLUP5T2), EC 2.3.2.2
   L-3-Cyanoalanine + L-glutamate + 2 H+ -> gamma-Glutamyl-3-aminopropiononitrile + CO2 + H2O  (cytosol)
   Genes: g.208017.CDS.2083

3. Alanyl Aminopeptidase (Cys-Gly) (AMPTASECG), EC 3.4.11.1, 3.4.11.2, 3.4.11.23, 3.4.13.-, 3.4.13.18
   L-cysteinylglycine + H2O -> L-cysteine + Glycine  (cytosol)
   Genes: (g.208017.CDS.1462 or g.208017.CDS.2409) or g.208017.CDS.494 or (g.208017.CDS.515 or g.208017.CDS.1998) or g.208017.CDS.506

4. Gamma-glutamyltransferase (GGTA), EC 2.3.2.2
   L-cysteinylglycine + L-glutamate -> Reduced glutathione + H2O  (cytosol)
   Genes: g.208017.CDS.2083

5. Glutathione Peroxidase (GTHP), EC 1.11.1.9
   2 Reduced glutathione + Hydrogen peroxide -> Oxidized glutathione + 2 H2O  (cytosol)
   Genes: g.208017.CDS.2974 or g.208017.CDS.2974

Genes: g.208017.CDS.2083, g.208017.CDS.1462, g.208017.CDS.2409, g.208017.CDS.494, g.208017.CDS.515, g.208017.CDS.1998, g.208017.CDS.506, g.208017.CDS.2974